Pentose phosphate pathway in Mycobacterium ahvazicum

Class: Carbohydrate degradation. Proteins placed by automatic annotation (unreviewed entries).

Sub-pathway: D-ribose 5-phosphate from D-ribulose 5-phosphate (non-oxidative stage)
Step 1 of 1: ribose-5-phosphate isomerase (EC 5.3.1.6). Genes: MAAFP003_3822 (A0A2K4YEE7)
  aldehydo-D-ribose 5-phosphate = D-ribulose 5-phosphate [RHEA:14657]

Sub-pathway: D-glyceraldehyde 3-phosphate and beta-D-fructose 6-phosphate from D-ribose 5-phosphate and D-xylulose 5-phosphate (non-oxidative stage)
Step 2 of 3: transaldolase (EC 2.2.1.2). Genes: tal (MAAFP003_2199, A0A2K4Y9Q5)
  D-sedoheptulose 7-phosphate + D-glyceraldehyde 3-phosphate = D-erythrose 4-phosphate + beta-D-fructose 6-phosphate [RHEA:17053]

Sub-pathway: D-ribulose 5-phosphate from D-glucose 6-phosphate (oxidative stage)
Step 1 of 3: glucose-6-phosphate dehydrogenase (NADP(+)) (EC 1.1.1.49); glucose-6-phosphate dehydrogenase [NAD(P)(+)] (EC 1.1.1.363). Genes: zwf (MAAFP003_2198, A0A2K4Y9T2), zwf (MAAFP003_2999, A0A2K4YC07)
  D-glucose 6-phosphate + NADP(+) = 6-phospho-D-glucono-1,5-lactone + NADPH + H(+) [RHEA:15841]
Step 2 of 3: 6-phosphogluconolactonase (EC 3.1.1.31). Genes: pgl (MAAFP003_2196, A0A2K4Y9P9)
  6-phospho-D-glucono-1,5-lactone + H2O = 6-phospho-D-gluconate + H(+) [RHEA:12556]
Step 3 of 3: phosphogluconate dehydrogenase (NADP(+)-dependent, decarboxylating) (EC 1.1.1.44). Genes: MAAFP003_2815 (A0A2K4YBI3)
  6-phospho-D-gluconate + NADP(+) = D-ribulose 5-phosphate + CO2 + NADPH [RHEA:10116]

Not placed at a step:
Other members. Genes: MAAFP003_4306 (A0A2K4YFS1)
